Organism: Pseudomonas duriflava. Proteins placed by automatic annotation (unreviewed entries).

Sub-pathway: (R)-pantoate from 3-methyl-2-oxobutanoate
Step 1 of 2: 3-methyl-2-oxobutanoate hydroxymethyltransferase (EC 2.1.2.11). Genes: panB (IQ22_03793, A0A562Q2H8)
  (6R)-5,10-methylene-5,6,7,8-tetrahydrofolate + 3-methyl-2-oxobutanoate + H2O = 2-dehydropantoate + (6S)-5,6,7,8-tetrahydrofolate [RHEA:11824]
Step 2 of 2: 2-dehydropantoate 2-reductase (EC 1.1.1.169). Genes: IQ22_00196 (A0A562QQL2)
  (R)-pantoate + NADP(+) = 2-dehydropantoate + NADPH + H(+) [RHEA:16233]

Sub-pathway: (R)-pantothenate from (R)-pantoate and beta-alanine
Step 1 of 1: pantoate--beta-alanine ligase (AMP-forming) (EC 6.3.2.1). Genes: panC (IQ22_03792, A0A562Q2K1)
  (R)-pantoate + beta-alanine + ATP = (R)-pantothenate + AMP + diphosphate + H(+) [RHEA:10912]

Pathway: (R)-pantothenate biosynthesis (cofactor biosynthesis) in Pseudomonas duriflava.
